Organism: Candidatus Neptunochlamydia REUL1, genome GCF_963457595.1 (Chlamydiota); 9 of 9 orthologous groups of one pathway present.

- LpxA, Acyl-[acyl carrier protein]--UDP-N-acetylglucosamine O-acyltransferase (COG1043; EC 2.3.1.129): R2I63_RS04085 (WP_316359153.1, 276 aa)
- LpxC, UDP-3-O-acyl-N-acetylglucosamine deacetylase (COG0774; EC 3.5.1.108): R2I63_RS04095 (WP_316359159.1, 292 aa)
- LpxD, UDP-3-O-[3-hydroxymyristoyl] glucosamine N-acyltransferase (COG1044; EC 2.3.1.191): R2I63_RS02015 (WP_316358289.1, 348 aa)
- LpxB, Lipid A disaccharide synthetase (COG0763; EC 2.4.1.182): R2I63_RS07350 (WP_316356292.1, 377 aa)
- LpxK, Tetraacyldisaccharide-1-P 4'-kinase (Lipid A 4'-kinase) (COG1663; EC 2.7.1.130): R2I63_RS06625 (WP_316356028.1, 365 aa)
- KdsA, 3-deoxy-D-manno-octulosonic acid (KDO) 8-phosphate synthase (COG2877; EC 2.5.1.55): R2I63_RS07715 (WP_316356436.1, 272 aa)
- KdsB, CMP-2-keto-3-deoxyoctulosonic acid synthetase (COG1212; EC 2.7.7.38): R2I63_RS04620 (WP_316359359.1, 245 aa)
- KdtA, 3-deoxy-D-manno-octulosonic-acid transferase (COG1519; EC 2.4.99.12;EC 2.4.99.13): R2I63_RS00820 (WP_316357814.1, 410 aa)
- LpxP, Palmitoleoyl-ACP: Kdo2-lipid-IV acyltransferase (COG1560; EC 2.3.1.242): R2I63_RS09145 (WP_316357036.1, 418 aa)

Pathway or system: Lipid A biosynthesis.
